Tryptophan metabolism in Blautia faecicola
Subsystem of 2509240.3 (emmamglass/ProbioticsAndWomensHealth), a genome-scale metabolic model of Blautia faecicola. It holds 6 reactions and 6 genes.
The model file names no subsystems; reactions are grouped by the subsystem or pathway that their identifiers have in BiGG, VMH, KEGG or MetaCyc, so a group may be only a fragment of its pathway.
The model names genes by KEGG entries, such as pact:CA264_19620. These are probably homologs, not this organism's own genes.

- o-Aminomuconate + H2O => 4-Oxalocrotonate + NH3 in the cytosol. 2-Aminomuconate Aminohydrolase (EC 3.5.99.5), encoded by pact:CA264_19620.
- 5-Hydroxyindoleacetaldehyde + H2O + NAD <=> 5-Hydroxyindoleacetate + NADH + 2 H+ in the cytosol. 5-Hydroxyindoleacetaldehyde:NAD+ oxidoreductase (EC 1.2.1.3), encoded by blab:EYS05_02130.
- Indoleacetaldehyde + H2O + NAD <=> Indoleacetate + NADH + 2 H+ in the cytosol. Indole-3-acetaldehyde:NAD+ oxidoreductase (EC 1.2.1.3), encoded by blab:EYS05_02130.
- 3-Indoleacetonitrile + 2 H2O <=> NH3 + Indoleacetate in the cytosol. 3-Indoleacetonitrile aminohydrolase (EC 3.5.5.1), encoded by lrs:PX52LOC_04805.
- Indole-3-acetamide + H2O => NH3 + Indoleacetate in the cytosol. Indole Acetamide Hydrolase (EC 3.5.1.4), encoded by lagg:B0E33_10030 or vei:Veis_0353.
- 2 3-Hydroxyanthranilate + 4 O2 => 2 O2- + Cinnavalininate + 2 H2O2 + 2 H+ in the cytosol. Hydorogen-peroxide:hydrogen-peroxide oxidoreductase (EC 1.11.1.21, 1.11.1.6), encoded by rsa:RSal33209_0845.

Genes: pact:CA264_19620, blab:EYS05_02130, lagg:B0E33_10030, vei:Veis_0353, rsa:RSal33209_0845, lrs:PX52LOC_04805